KDO(2)-lipid A biosynthesis in Comamonas thiooxydans

Class: Glycolipid biosynthesis. Proteins placed by automatic annotation (unreviewed entries).

Other members. Genes: acpP (P608_00815, A0A096G9P9)
